# Amino acid metabolism > biosynthesis > shikimate family > tryptophan > tryptophan synthase heterodimer > subunit alpha

Organism: Arabidopsis thaliana
Source: MapMan bin assignment (PLAZA 5.0)

Genes assigned to this bin (2):
- AT4G02610 (Aldolase-type TIM barrel family protein)
- TSA1

Identifier: 4.1.5.3.5.1
Parent bin: Amino acid metabolism > biosynthesis > shikimate family > tryptophan > tryptophan synthase heterodimer
